# WNT8B
Organism: Macaca mulatta

Receptors in cell-cell communication lists:
FZD4: listed by ConnectomeDB2025; inferred from the human pair; PMID 28733458
FZD5: listed by ConnectomeDB2025; inferred from the human pair; PMID 28733458
LRP6: listed by ConnectomeDB2025; inferred from the human pair; PMID 12900447, 33545636